Pathway: One carbon pool by folate - Sinorhizobium mexicanum
KEGG pathway emx00670
Organism: Sinorhizobium mexicanum (Prokaryotes > Bacteria > Alphaproteobacteria > Sinorhizobium)
Genes are placed on KEGG's reference pathway by orthology. The organism may not use every step.
Class: Metabolism > Metabolism of cofactors and vitamins

C1-unit interconversion, prokaryotes (module M00140, complete in this genome):
1. Tetrahydrofolate <=> 5,10-Methylenetetrahydrofolate. 5,10-Methylenetetrahydrofolate + Glycine + H2O <=> Tetrahydrofolate + L-Serine (R00945, EC 2.1.2.1). Catalysed by glycine hydroxymethyltransferase: FKV68_06490.
2. 5,10-Methylenetetrahydrofolate <=> 5,10-Methenyltetrahydrofolate. 5,10-Methylenetetrahydrofolate + NADP+ <=> 5,10-Methenyltetrahydrofolate + NADPH (R01220, EC 1.5.1.5). Catalysed by methylenetetrahydrofolate dehydrogenase (NADP+) / methenyltetrahydrofolate cyclohydrolase: folD (FKV68_03825).
3. 5,10-Methenyltetrahydrofolate <=> 10-Formyltetrahydrofolate. 5,10-Methenyltetrahydrofolate + H2O <=> 10-Formyltetrahydrofolate + H+ (R01655, EC 3.5.4.9). Catalysed by methylenetetrahydrofolate dehydrogenase (NADP+) / methenyltetrahydrofolate cyclohydrolase: folD.
4. 10-Formyltetrahydrofolate <=> Tetrahydrofolate. Tetrahydrofolate + Formate + ATP <=> ADP + Orthophosphate + 10-Formyltetrahydrofolate (R00943, EC 6.3.4.3). Catalysed by formate--tetrahydrofolate ligase: FKV68_15350.

Further reactions:
  5-Methyltetrahydrofolate <=> Tetrahydrofolate. 5-Methyltetrahydrofolate + L-Homocysteine <=> Tetrahydrofolate + L-Methionine (R00946, EC 2.1.1.13). Catalysed by 5-methyltetrahydrofolate--homocysteine methyltransferase: metH (FKV68_18905), bmt (FKV68_11305), FKV68_11390.
  Tetrahydrofolate <=> 5,10-Methylenetetrahydrofolate. [Protein]-S8-aminomethyldihydrolipoyllysine + Tetrahydrofolate <=> Dihydrolipoylprotein + 5,10-Methylenetetrahydrofolate + Ammonia (R04125, EC 2.1.2.10). Catalysed by glycine cleavage system T protein (aminomethyltransferase): gcvT (FKV68_10060).
  5,10-Methylenetetrahydrofolate <=> Dihydrofolate. dUMP + 5,10-Methylenetetrahydrofolate <=> Dihydrofolate + dTMP (R02101, EC 2.1.1.45). Catalysed by thymidylate synthase: FKV68_13990.
  Dihydrofolate <=> Tetrahydrofolate. Tetrahydrofolate + NAD+ <=> Dihydrofolate + NADH + H+ (R00936, EC 1.5.1.3). Catalysed by dihydrofolate reductase: FKV68_13980.
  Dihydrofolate <=> Tetrahydrofolate. Tetrahydrofolate + NADP+ <=> Dihydrofolate + NADPH + H+ (R00939, EC 1.5.1.3). Catalysed by dihydrofolate reductase: FKV68_13980.
  5,10-Methylenetetrahydrofolate => 5-Methyltetrahydrofolate. 5-Methyltetrahydrofolate + NAD+ <=> 5,10-Methylenetetrahydrofolate + NADH + H+ (R07168, EC 1.5.1.54). Catalysed by methylenetetrahydrofolate reductase (NADH): FKV68_11385, FKV68_28780, metF (FKV68_14405).
  5,10-Methenyltetrahydrofolate => Folinic acid. Folinic acid <=> 5,10-Methenyltetrahydrofolate + H2O (R02300, EC 2.1.2.10). Catalysed by glycine cleavage system T protein (aminomethyltransferase): gcvT.
  Folinic acid => 5,10-Methenyltetrahydrofolate. ATP + Folinic acid + H+ <=> ADP + Orthophosphate + 5,10-Methenyltetrahydrofolate (R02301, EC 6.3.3.2). Catalysed by 5-formyltetrahydrofolate cyclo-ligase: FKV68_17550, FKV68_25120.
  5,10-Methenyltetrahydrofolate => Tetrahydrofolate. 5'-Phosphoribosylglycinamide + 5,10-Methenyltetrahydrofolate + H2O <=> 5'-Phosphoribosyl-N-formylglycinamide + Tetrahydrofolate (R04326, EC 2.1.2.2). Catalysed by phosphoribosylglycinamide formyltransferase 1: FKV68_06360.
  10-Formyltetrahydrofolate => Tetrahydrofolate. 10-Formyltetrahydrofolate + H2O <=> Formate + Tetrahydrofolate (R00944, EC 3.5.1.10). Catalysed by formyltetrahydrofolate deformylase: purU (FKV68_18495), purU (FKV68_27935), purU (FKV68_31030).
  10-Formyltetrahydrofolate => Tetrahydrofolate. L-Methionyl-tRNA + 10-Formyltetrahydrofolate <=> Tetrahydrofolate + N-Formylmethionyl-tRNA (R03940, EC 2.1.2.9). Catalysed by methionyl-tRNA formyltransferase: FKV68_02525.
  10-Formyltetrahydrofolate <=> Tetrahydrofolate. 10-Formyltetrahydrofolate + 5'-Phosphoribosylglycinamide <=> Tetrahydrofolate + 5'-Phosphoribosyl-N-formylglycinamide (R04325, EC 2.1.2.2). Catalysed by phosphoribosylglycinamide formyltransferase 1: FKV68_06360.
  10-Formyltetrahydrofolate <=> Tetrahydrofolate. 10-Formyltetrahydrofolate + 1-(5'-Phosphoribosyl)-5-amino-4-imidazolecarboxamide <=> Tetrahydrofolate + 1-(5'-Phosphoribosyl)-5-formamido-4-imidazolecarboxamide (R04560, EC 2.1.2.3). Catalysed by phosphoribosylaminoimidazolecarboxamide formyltransferase / IMP cyclohydrolase: purH (FKV68_20435).
  Folate => Tetrahydrofolate. Tetrahydrofolate + 2 NAD+ <=> Folate + 2 NADH + 2 H+ (R00937, EC 1.5.1.3). Catalysed by dihydrofolate reductase: FKV68_13980.
  Folate => Tetrahydrofolate. Tetrahydrofolate + 2 NADP+ <=> Folate + 2 NADPH + 2 H+ (R00940, EC 1.5.1.3). Catalysed by dihydrofolate reductase: FKV68_13980.
  Folate <=> Dihydrofolate. Dihydrofolate + NAD+ <=> Folate + NADH + H+ (R02235, EC 1.5.1.3). Catalysed by dihydrofolate reductase: FKV68_13980.
  Folate <=> Dihydrofolate. Dihydrofolate + NADP+ <=> Folate + NADPH + H+ (R02236, EC 1.5.1.3). Catalysed by dihydrofolate reductase: FKV68_13980.

Modules complete in this genome:
  Tetrahydrofolate biosynthesis, GTP => THF (M00126)
  C1-unit interconversion, prokaryotes (M00140)
  Betaine biosynthesis, choline => betaine (M00555)
  Glycine cleavage system (M00621)
